Organism: Chromobacterium paludis. Proteins placed by automatic annotation (unreviewed entries).

Sub-pathway: L-glutamate from L-proline
Step 2 of 2: L-glutamate gamma-semialdehyde dehydrogenase (EC 1.2.1.88); proline dehydrogenase (EC 1.5.5.2). Genes: putA (FYK34_02880, A0A5C1DCZ1)
  L-glutamate 5-semialdehyde + NAD(+) + H2O = L-glutamate + NADH + 2 H(+) [RHEA:30235]
  L-proline + a quinone = (S)-1-pyrroline-5-carboxylate + a quinol + H(+) [RHEA:23784]

Pathway: L-proline degradation into L-glutamate (amino-acid degradation) in Chromobacterium paludis.
